AGORA2 Pseudoglutamicibacter albus DNF00011: Tryptophan metabolism
Organism: Pseudoglutamicibacter albus DNF00011
9 reactions and 10 genes.
Reactions are grouped by the subsystem they have in other AGORA2 strains.

1. Acetyl Coenzyme A C-Acetyltransferase, EC 2.3.1.9
   2 Acetyl-CoA <=> Acetoacetyl-CoA + CoA  (cytoplasm)
   Genes: HMPREF2128_RS10640 or HMPREF2128_RS10215 or HMPREF2128_RS04915 or HMPREF2128_RS10640 or HMPREF2128_RS10215 or HMPREF2128_RS04915

2. anthranilate synthase, EC 4.1.3.27
   chorismate + L-glutamine => anthranilate + L-glutamate + H+ + Pyruvate  (cytoplasm)
   Genes: HMPREF2128_RS09575 and HMPREF2128_RS05805

3. anthranilate phosphoribosyltransferase, EC 2.4.2.18
   anthranilate + 5-Phospho-alpha-D-ribose 1-diphosphate => Diphosphate + N-(5-Phospho-D-ribosyl)anthranilate  (cytoplasm)
   Genes: HMPREF2128_RS03905

4. phosphoribosylanthranilate isomerase, EC 5.3.1.24
   N-(5-Phospho-D-ribosyl)anthranilate <=> 1-(2-Carboxyphenylamino)-1-deoxy-D-ribulose 5-phosphate  (cytoplasm)
   Genes: HMPREF2128_RS05955

5. indole-3-glycerol-phosphate synthase, EC 4.1.1.48
   1-(2-Carboxyphenylamino)-1-deoxy-D-ribulose 5-phosphate + H+ => C-(3-Indolyl)-glycerol 3-phosphate + CO2 + H2O  (cytoplasm)
   Genes: HMPREF2128_RS09590

6. tryptophan synthase (indoleglycerol phosphate), EC 4.2.1.20
   C-(3-Indolyl)-glycerol 3-phosphate + L-serine => Glyceraldehyde 3-phosphate + H2O + L-tryptophan  (cytoplasm)
   Genes: HMPREF2128_RS09600 and HMPREF2128_RS09595

7. (1S,2R)-1-C-(indol-3-yl)glycerol 3-phosphate, EC 4.2.1.20
   C-(3-Indolyl)-glycerol 3-phosphate <=> Glyceraldehyde 3-phosphate + Indole  (cytoplasm)
   Genes: HMPREF2128_RS09600 and HMPREF2128_RS09595

8. tryptophan synthase (indole), EC 4.2.1.122, 4.2.1.20
   Indole + L-serine => H2O + L-tryptophan  (cytoplasm)
   Genes: HMPREF2128_RS09595 and HMPREF2128_RS09600

9. anthranilate synthase 2, EC 4.1.3.27
   chorismate + Ammonium => anthranilate + H2O + H+ + Pyruvate  (cytoplasm)
   Genes: HMPREF2128_RS09575 and HMPREF2128_RS05805